B cell receptor signaling pathway - Trichechus manatus latirostris (Florida manatee)
KEGG pathway tmu04662
Organism: Trichechus manatus latirostris (Florida manatee) (Eukaryotes > Animals > Mammals > other Eutheria)
Projected from a reference pathway through KEGG orthologs, so not all of it need apply to this organism.
Class: Organismal Systems > Immune system

## Interactions and regulation (reference wiring, genes placed by orthology)
111820845 [IGH] activates LYN.
LYN phosphorylates 101357358 [CD79A], CD79B, BTK, SYK and CD19.
LYN activates DAPP1 by phosphorylation.
SYK phosphorylates BLNK and PLCG2.
SYK activates PIK3AP1 by phosphorylation.
BLNK binds BTK and GRB2.
BTK phosphorylates PLCG2.
PLCG2 binds BLNK.
PLCG2 is linked to RASGRP3 and PRKCB via Diacylglycerol.
PLCG2 activates D-myo-Inositol 1,4,5-trisphosphate.
PRKCB activates CARD11 by phosphorylation.
RASGRP3 activates HRAS/KRAS/NRAS.
HRAS/KRAS/NRAS acts indirectly on FOS/JUN.
HRAS/KRAS/NRAS activates RAF1.
RAF1 activates MAP2K1/MAP2K2 by phosphorylation.
MAP2K1/MAP2K2 activates MAPK3/MAPK1 by phosphorylation.
MAPK3/MAPK1 activates FOS/JUN by phosphorylation.
GRB2 binds SOS2/SOS1.
SOS2/SOS1 activates RASGRP3.
PIK3AP1 binds PIK3CA group (PIK3CA, PIK3CB, PIK3CD, PIK3R2, PIK3R1, PIK3R3).
PIK3CA group is linked to AKT3/AKT2/AKT1 via Phosphatidylinositol-3,4,5-trisphosphate.
AKT3/AKT2/AKT1 inhibits GSK3B by phosphorylation.
AKT3/AKT2/AKT1 phosphorylates the complex of IKBKB + IKBKG + CHUK.
DAPP1 activates RAC1/RAC2/RAC3.
CD19 activates PIK3CA group and VAV2/VAV1/VAV3.
PTPN6 binds 101357143 [LILR]/101357905 [LILR]/111821491 [LILR], CD22 and CD72.
PTPN6 inhibits BTK and SYK by dephosphorylation.
BLK activates PLCG2 by phosphorylation.
VAV2/VAV1/VAV3 binds BLNK.
VAV2/VAV1/VAV3 activates RAC1/RAC2/RAC3.
Calcium cation activates PPP3CC group (PPP3CC, PPP3CB, PPP3CA, PPP3R1, PPP3R2).
PPP3CC group dephosphorylates NFATC2/NFATC1/NFATC3.
INPP5D/INPPL1 binds FCGR2B.
INPP5D/INPPL1 inhibits Phosphatidylinositol-3,4,5-trisphosphate by dephosphorylation.
The complex of MALT1 + BCL10 + CARD11 activates IKBKG by ubiquitination.
IKBKB phosphorylates NFKBIB/NFKBIA/NFKBIE.
NFKBIB/NFKBIA/NFKBIE dissociates from NFKB1/RELA.

## Genes
PIK3CA (101346849): phosphatidylinositol 4,5-bisphosphate 3-kinase catalytic subunit alpha isoform isoform X1 [K00922; EC 2.7.1.153]
PIK3CB (101358678): phosphatidylinositol 4,5-bisphosphate 3-kinase catalytic subunit beta isoform isoform X1 [K00922; EC 2.7.1.153]
PIK3CD (101359658): phosphatidylinositol 4,5-bisphosphate 3-kinase catalytic subunit delta isoform isoform X2 [K00922; EC 2.7.1.153]
NFKB1 (101351866): nuclear factor NF-kappa-B p105 subunit isoform X1 [K02580]
NFKBIB (101357924): NF-kappa-B inhibitor beta [K02581]
PIK3R2 (101343804): phosphatidylinositol 3-kinase regulatory subunit beta [K02649]
PIK3R1 (101347746): phosphatidylinositol 3-kinase regulatory subunit alpha isoform X1 [K02649]
PIK3R3 (101351035): phosphatidylinositol 3-kinase regulatory subunit gamma [K02649]
HRAS (101342804): GTPase HRas isoform X2 [K02833]
GSK3B (101349186): glycogen synthase kinase 3 beta [K03083; EC 2.7.11.26]
INPP5D (101350772): phosphatidylinositol 3,4,5-trisphosphate 5-phosphatase 1 isoform X5 [K03084; EC 3.1.3.86]
SOS2 (101347392): son of sevenless [K03099]
SOS1 (101359592): son of sevenless [K03099]
PPP3CC (101347440): serine/threonine-protein phosphatase 2B catalytic subunit gamma isoform [K04348; EC 3.1.3.16]
PPP3CB (101353424): serine/threonine-protein phosphatase 2B catalytic subunit beta isoform isoform X2 [K04348; EC 3.1.3.16]
PPP3CA (101357894): serine/threonine-protein phosphatase 2B catalytic subunit alpha isoform isoform X1 [K04348; EC 3.1.3.16]
GRB2 (101359012): growth factor receptor-bound protein 2 [K04364]
RAF1 (101357840): RAF proto-oncogene serine/threonine-protein kinase [K04366; EC 2.7.11.1]
MAP2K1 (101343332): mitogen-activated protein kinase kinase 1 [K04368; EC 2.7.12.2]
MAP2K2 (101341078): mitogen-activated protein kinase kinase 2 [K04369; EC 2.7.12.2]
MAPK3 (101340589): mitogen-activated protein kinase 1/3 [K04371; EC 2.7.11.24]
MAPK1 (101358526): mitogen-activated protein kinase 1/3 [K04371; EC 2.7.11.24]
FOS (101357016): proto-oncogene c-Fos [K04379]
RAC1 (101356054): ras-related C3 botulinum toxin substrate 1 [K04392]
NFATC1 (101359059): nuclear factor of activated T-cells, cytoplasmic 1 isoform X1 [K04446]
JUN (101361653): transcription factor AP-1 [K04448]
AKT3 (101350197): RAC serine/threonine-protein kinase [K04456; EC 2.7.11.1]
AKT2 (101356099): RAC serine/threonine-protein kinase [K04456; EC 2.7.11.1]
AKT1 (101360493): RAC serine/threonine-protein kinase [K04456; EC 2.7.11.1]
CHUK (101341290): inhibitor of nuclear factor kappa-B kinase subunit alpha isoform X1 [K04467; EC 2.7.11.10]
NFKBIA (101355353): NF-kappa-B inhibitor alpha [K04734]
RELA (101361706): transcription factor p65 [K04735]
PTPN6 (101358096): tyrosine-protein phosphatase non-receptor type 6 [K05697; EC 3.1.3.48]
VAV2 (101343550): guanine nucleotide exchange factor VAV2 [K05730]
VAV1 (101347509): proto-oncogene vav [K05730]
VAV3 (101353271): guanine nucleotide exchange factor VAV3 isoform X2 [K05730]
LYN (101353037): tyrosine-protein kinase Lyn isoform X1 [K05854; EC 2.7.10.2]
SYK (101351806): tyrosine-protein kinase SYK isoform X2 [K05855; EC 2.7.10.2]
PLCG2 (101346393): 1-phosphatidylinositol 4,5-bisphosphate phosphodiesterase gamma-2 isoform X1 [K05859; EC 3.1.4.11]
NFKBIE (101344638): NF-kappa-B inhibitor epsilon [K05872]
PPP3R1 (101343394): calcineurin subunit B type 1 isoform X2 [K06268]
PPP3R2 (101355330): calcineurin subunit B type 2 [K06268]
CD19 (101357503): B-lymphocyte antigen CD19 [K06465]
CD22 (101347965): B-cell receptor CD22 isoform X1 [K06467]
CD72 (101357866): CD72 antigen [K06504]
101357358: CD79A antigen [K06506]
CD79B (101340962): CD79B antigen [K06507]
CD81 (101358198): CD81 antigen [K06508]
101357143: leukocyte immunoglobulin-like receptor subfamily B member 3 isoform X1 [K06512]
101357905: leukocyte immunoglobulin-like receptor subfamily A member 2 isoform X1 [K06512]
111821491: LOW QUALITY PROTEIN: leukocyte immunoglobulin-like receptor subfamily B member 4 [K06512]
111820845: LOW QUALITY PROTEIN: uncharacterized protein LOC111820845 [K06856]
IKBKB (101351256): inhibitor of nuclear factor kappa-B kinase subunit beta isoform X1 [K07209; EC 2.7.11.10]
IKBKG (101347574): NF-kappa-B essential modulator isoform X1 [K07210]
CARD11 (101340854): caspase recruitment domain-containing protein 11 [K07367]
BCL10 (101347552): B-cell CLL/lymphoma 10 [K07368]
MALT1 (101343517): mucosa-associated lymphoid tissue lymphoma translocation protein 1 [K07369; EC 3.4.22.-]
BTK (101356880): tyrosine-protein kinase BTK isoform X2 [K07370; EC 2.7.10.2]
BLNK (101351552): B-cell linker protein isoform X1 [K07371]
KRAS (101347525): GTPase KRas isoform X3 [K07827]
NRAS (101344230): GTPase NRas isoform X1 [K07828]
RAC2 (101355428): Ras-related C3 botulinum toxin substrate 2 [K07860]
RAC3 (101360313): Ras-related C3 botulinum toxin substrate 3 [K07861]
BLK (101361885): B lymphoid tyrosine kinase [K08890; EC 2.7.10.2]
DAPP1 (101356643): dual adapter for phosphotyrosine and 3-phosphotyrosine and 3-phosphoinositide [K12229]
PIK3AP1 (101350518): phosphoinositide 3-kinase adapter protein 1 isoform X1 [K12230]
RASGRP3 (101360110): ras guanyl-releasing protein 3 [K12362]
FCGR2B (101360526): low affinity immunoglobulin gamma Fc region receptor II-b isoform X1 [K12560]
INPPL1 (101351608): LOW QUALITY PROTEIN: phosphatidylinositol 3,4,5-trisphosphate 5-phosphatase 2 [K15909; EC 3.1.3.86]
NFATC2 (101355751): nuclear factor of activated T-cells, cytoplasmic 2 isoform X2 [K17332]
NFATC3 (101352434): nuclear factor of activated T-cells, cytoplasmic 3 isoform X1 [K17333]
PRKCB (101356454): classical protein kinase C beta type [K19662; EC 2.7.11.13]
